Protein modification > phosphorylation > TKL protein kinase superfamily > receptor-like protein kinase (RLCK-V)
Magnolia biondii, MapMan bin assignment (PLAZA 5.0)

Identifier: 18.4.1.35
Parent bin: Protein modification > phosphorylation > TKL protein kinase superfamily

Genes assigned to this bin (6):
- MBI07_g07810_MAGBIO
- MBI09_g12829_MAGBIO
- MBI10_g36394_MAGBIO
- MBI11_g04614_MAGBIO
- MBI16_g34327_MAGBIO
- MBI19_g32728_MAGBIO
